Streptococcus pyogenes MGAS28271
================================

Carbohydrate-active enzymes of this genome, by CAZy family (locus or protein name [GenBank protein]).
Taxonomy ID: 1314
Lineage: cellular organisms; Bacteria; Bacillati; Bacillota; Bacilli; Lactobacillales; Streptococcaceae; Streptococcus
Glycoside Hydrolases (GH) in 24 proteins; GlycosylTransferases (GT) in 14 proteins; Polysaccharide Lyases (PL) in 2 proteins; Carbohydrate Esterases (CE) in 2 proteins; Carbohydrate-Binding Modules (CBM) in 5 proteins

GH1 (4): DZR83_07920 (LacG) [QBB40604.1]; DZR83_02790 [QBB39651.1]; DZR83_03875 [QBB39853.1]; DZR83_06820 [QBB40406.1]
GH2 (1): DZR83_02830 [QBB39659.1]
GH13 (2): DZR83_08145 [QBB40647.1]; DZR83_08645 (TreC) [QBB40737.1]
GH13+CBM20 (1): DZR83_03970 [QBB39872.1]
GH18 (1): DZR83_01865 [QBB39494.1]
GH25 (1): DZR83_06720 [QBB40386.1]
GH32 (1): DZR83_01855 [QBB39492.1]
GH38 (1): DZR83_02770 [QBB39647.1]
GH73 (4): DZR83_04255 [QBB39928.1]; DZR83_05895 [QBB40236.1]; DZR83_05890 [QBB40235.1]; DZR83_02045 [QBB39529.1]
GH77 (1): DZR83_04015 (MalQ) [QBB39881.1]
GH84 (1): DZR83_02785 [QBB39650.1]
GH88 (1): DZR83_06615 [QBB40367.1]
GH125 (1): DZR83_02775 [QBB39648.1]
GH170 (1): DZR83_03880 [QBB39854.1]
GHnc (1): DZR83_09170 [QBB40835.1]
GT2 (4): DZR83_07050 [QBB40450.1]; DZR83_06180 [QBB40291.1]; DZR83_06195 [QBB40293.1]; DZR83_06165 [QBB40288.1]
GT4 (3): DZR83_06200 [QBB40294.1]; DZR83_07025 [QBB40445.1]; DZR83_07020 [QBB40444.1]
GT28 (1): DZR83_03265 [QBB39738.1]
GT35 (1): DZR83_04020 (GlgP) [QBB39882.1]
GT51 (3): DZR83_00640 [QBB39282.1]; DZR83_08500 [QBB40711.1]; DZR83_02515 [QBB39612.1]
GT81 (1): DZR83_06915 [QBB40423.1]
GT119 (1): DZR83_06690 [QBB40381.1]
PL8 (1): DZR83_05435 [QBB40151.1]
PL12 (1): DZR83_06635 [QBB40371.1]
CE4 (1): DZR83_03645 [QBB39809.1]
CE9 (1): DZR83_02345 (NagA) [QBB39583.1]
CBM34+GH13 (1): DZR83_03965 [QBB39871.1]
CBM41+CBM41+CBM48+GH13 (1): DZR83_08135 [QBB40645.1]
CBM50 (1): DZR83_07225 [QBB40481.1]